# Lysine degradation - Mycobacterium seoulense
KEGG pathway mseo00310
Organism: Mycobacterium seoulense (Prokaryotes > Bacteria > Actinomycetota > Mycobacterium)
The steps and any description are KEGG's general ones. This genome's genes are matched to them by orthology.
Class: Metabolism > Amino acid metabolism

Reactions:
  5-Aminopentanoate <=> 5-Oxopentanoate. 5-Aminopentanoate + 2-Oxoglutarate <=> 5-Oxopentanoate + L-Glutamate (R02274, EC 2.6.1.48). Catalysed by 4-aminobutyrate aminotransferase / (S)-3-amino-2-methylpropionate transaminase / 5-aminovalerate transaminase: gabT (MSEO_07800).
  5-Oxopentanoate <=> Glutarate. 5-Oxopentanoate + NAD+ + H2O <=> Glutarate + NADH + H+ (R02401, EC 1.2.1.20). Catalysed by succinate-semialdehyde dehydrogenase / glutarate-semialdehyde dehydrogenase: MSEO_16700, gabD2 (MSEO_12240), gabD1 (MSEO_43280).
  Glutaryl-CoA => Crotonoyl-CoA. Glutaryl-CoA + Electron-transferring flavoprotein <=> Crotonoyl-CoA + Reduced electron-transferring flavoprotein + CO2 (R02488, EC 1.3.8.6). Catalysed by glutaryl-CoA dehydrogenase: fadE7 (MSEO_45150).
  Crotonoyl-CoA => (S)-3-Hydroxybutanoyl-CoA. (S)-3-Hydroxybutanoyl-CoA <=> Crotonoyl-CoA + H2O (R03026, EC 4.2.1.17). Catalysed by enoyl-CoA hydratase: echA8 (MSEO_27320), echA14 (MSEO_23040), echA12 (MSEO_09220), echA17 (MSEO_03270); 3-hydroxyacyl-CoA dehydrogenase / enoyl-CoA hydratase / 3-hydroxybutyryl-CoA epimerase: fadB_2 (MSEO_31160).
  (S)-3-Hydroxybutanoyl-CoA <=> Acetoacetyl-CoA. (S)-3-Hydroxybutanoyl-CoA + NAD+ <=> Acetoacetyl-CoA + NADH + H+ (R01975, EC 1.1.1.35). Catalysed by 3-hydroxyacyl-CoA dehydrogenase / enoyl-CoA hydratase / 3-hydroxybutyryl-CoA epimerase: fadB_2.
  Acetoacetyl-CoA => Acetyl-CoA. 2 Acetyl-CoA <=> CoA + Acetoacetyl-CoA (R00238, EC 2.3.1.9). Catalysed by acetyl-CoA C-acetyltransferase: MSEO_14460, MSEO_02670, MSEO_23890, MSEO_24160, fadA4 (MSEO_24450), MSEO_12950, fadA3 (MSEO_27290), MSEO_28840, MSEO_30640, fadA (MSEO_31170), ltp3 (MSEO_34040), MSEO_34250, fadA6 (MSEO_34410), fadA2 (MSEO_43420).
  Enzyme N6-(dihydrolipoyl)lysine => Enzyme N6-(lipoyl)lysine. Enzyme N6-(dihydrolipoyl)lysine + NAD+ <=> Enzyme N6-(lipoyl)lysine + NADH + H+ (R07618, EC 1.8.1.4). Catalysed by dihydrolipoyl dehydrogenase: lpdC (MSEO_45980).
  4-Trimethylammoniobutanal => 4-Trimethylammoniobutanoate. 4-Trimethylammoniobutanal + NAD+ + H2O <=> 4-Trimethylammoniobutanoate + NADH + H+ (R03283, EC 1.2.1.3). Catalysed by aldehyde dehydrogenase (NAD+): MSEO_30390, MSEO_23400, MSEO_12090, MSEO_25790, MSEO_26540, MSEO_29660, MSEO_29920, MSEO_31510, aldA (MSEO_33410), MSEO_41400, MSEO_42000, MSEO_43100.
